Organism: Ananas comosus
Source: MapMan bin assignment (PLAZA 5.0)

Genes assigned to this bin (1):
- LOC109713778 (uncharacterized LOC109713778)

MapMan bin: RNA biosynthesis > organelle machinery > RNA polymerase activities > plastid-encoded RNA polymerase (PEP) complex > regulatory co-factor components > component TAC18
Identifier: 15.6.1.2.3.8
Parent bin: RNA biosynthesis > organelle machinery > RNA polymerase activities > plastid-encoded RNA polymerase (PEP) complex > regulatory co-factor components
